7,8-dihydroneopterin triphosphate biosynthesis in Staphylococcus lloydii

Class: Cofactor biosynthesis. Proteins placed by automatic annotation (unreviewed entries).

Sub-pathway: 7,8-dihydroneopterin triphosphate from GTP
Step 1 of 1: GTP cyclohydrolase I (EC 3.5.4.16). Genes: folE2 (ISP08_10890, A0A7T1F934)
  GTP + H2O = 7,8-dihydroneopterin 3'-triphosphate + formate + H(+) [RHEA:17473]
